# Mycolic acid biosynthesis - Selenomonas sputigena
KEGG pathway ssg00074
Organism: Selenomonas sputigena (Prokaryotes > Bacteria > other Bacillota > Selenomonas)
The steps and any description are KEGG's general ones. This genome's genes are matched to them by orthology.
Class: Metabolism > Lipid metabolism

## Reactions
* Malonyl-CoA + Acyl-carrier protein => Malonyl-[acyl-carrier protein]. Malonyl-CoA + Acyl-carrier protein <=> CoA + Malonyl-[acyl-carrier protein] (R01626, EC 2.3.1.39). Catalysed by [acyl-carrier-protein] S-malonyltransferase: Selsp_1728.
* Apo-[acyl-carrier protein] => Acyl-carrier protein. CoA + Apo-[acyl-carrier protein] <=> Adenosine 3',5'-bisphosphate + Acyl-carrier protein (R01625, EC 2.7.8.7). Catalysed by holo-[acyl-carrier protein] synthase: Selsp_1612.

## Other genes on the map
* Selsp_1726: Acyl carrier protein [K02078]
